Dimethylallyl diphosphate biosynthesis in Esox lucius

Class: Isoprenoid biosynthesis. Proteins placed by automatic annotation (unreviewed entries).

Sub-pathway: dimethylallyl diphosphate from isopentenyl diphosphate
Step 1 of 1: isopentenyl-diphosphate Delta-isomerase (EC 5.3.3.2). Genes: IDI1 (C1BZP7)
  isopentenyl diphosphate = dimethylallyl diphosphate [RHEA:23284]
